Triacylglycerol biosynthesis in Streptomyces caatingaensis

Class: Glycerolipid metabolism. Proteins placed by automatic annotation (unreviewed entries).

Other members. Genes: AC230_04915 (A0A0K9XLE4)
